# Cysteine and methionine metabolism - Methanofollis aquaemaris
KEGG pathway maqe00270
Organism: Methanofollis aquaemaris (Prokaryotes > Archaea > Methanobacteriota > Methanofollis)
The steps and any description are KEGG's general ones. This genome's genes are matched to them by orthology.
Class: Metabolism > Amino acid metabolism

Cysteine and methionine are sulfur-containing amino acids. Cysteine is synthesized from serine through different pathways in different organism groups. In bacteria and plants, cysteine is converted from serine (via acetylserine) by transfer of hydrogen sulfide. In animals, methionine-derived homocysteine is used as sulfur source and its condensation product with serine (cystathionine) is converted to cysteine. Cysteine is metabolized to pyruvate in multiple routes. Methionine is an essential amino acid, which animals cannot synthesize. In bacteria and plants, methionine is synthesized from aspartate. S-Adenosylmethionine (SAM), synthesized from methionine and ATP, is a methyl group donor in many important transfer reactions including DNA methylation for regulation of gene expression. SAM may also be used to regenerate methionine in the methionine salvage pathway.

## Cysteine biosynthesis, serine => cysteine (module M00021, complete in this genome)
(1) L-Serine <=> O-Acetyl-L-serine. L-Serine + Acetyl-CoA <=> O-Acetyl-L-serine + CoA (R00586, EC 2.3.1.30). Catalysed by serine O-acetyltransferase: cysE (RJ40_01045), RJ40_10305, RJ40_07400.
(2) O-Acetyl-L-serine + Hydrogen sulfide => L-Cysteine. O-Acetyl-L-serine + Hydrogen sulfide <=> L-Cysteine + Acetate (R00897, EC 2.5.1.47). Catalysed by cysteine synthase: cysK (RJ40_01050).

## Methionine biosynthesis, aspartate => homoserine => methionine (module M00017, partly present)
(1) L-Aspartate => 4-Phospho-L-aspartate. ATP + L-Aspartate <=> ADP + 4-Phospho-L-aspartate (R00480, EC 2.7.2.4). Catalysed by aspartate kinase: RJ40_08795.
(2) 4-Phospho-L-aspartate => L-Aspartate 4-semialdehyde. L-Aspartate 4-semialdehyde + Orthophosphate + NADP+ <=> 4-Phospho-L-aspartate + NADPH + H+ (R02291, EC 1.2.1.11). Catalysed by aspartate-semialdehyde dehydrogenase: asd (RJ40_02550).
(3) L-Aspartate 4-semialdehyde <=> L-Homoserine. L-Homoserine + NAD+ <=> L-Aspartate 4-semialdehyde + NADH + H+ (R01773, EC 1.1.1.3). Catalysed by homoserine dehydrogenase: RJ40_12385. Alternatively: L-Homoserine + NADP+ <=> L-Aspartate 4-semialdehyde + NADPH + H+ (R01775, EC 1.1.1.3). Catalysed by homoserine dehydrogenase: RJ40_12385.
(4) L-Homoserine <=> O-Succinyl-L-homoserine. Reaction R01777. No gene is listed for this step.
(5) O-Succinyl-L-homoserine => L-Cystathionine. Reaction R03260. No gene is listed for this step.
(6) From the product of step 3: L-Homoserine => O-Phospho-L-homoserine. Reaction R01771. No gene is listed for this step.
(7) O-Phospho-L-homoserine => L-Cystathionine. Reaction R13363. No gene is listed for this step.
(8) L-Cystathionine => L-Homocysteine. Reaction R01286. No gene is listed for this step.
(9) L-Homocysteine => L-Methionine. 5-Methyltetrahydropteroyltri-L-glutamate + L-Homocysteine <=> Tetrahydropteroyltri-L-glutamate + L-Methionine (R04405, EC 2.1.1.14). Catalysed by 5-methyltetrahydropteroyltriglutamate--homocysteine methyltransferase: RJ40_06665.

## Methionine degradation (module M00035, partly present)
(1) L-Methionine => S-Adenosyl-L-methionine. Orthophosphate + Diphosphate + S-Adenosyl-L-methionine <=> ATP + L-Methionine + H2O (R00177, EC 2.5.1.6). Catalysed by S-adenosylmethionine synthetase: RJ40_11645.
(2) S-Adenosyl-L-methionine => S-Adenosyl-L-homocysteine. S-Adenosyl-L-methionine + DNA cytosine <=> S-Adenosyl-L-homocysteine + 5-Methylcytosine in DNA (R04858, EC 2.1.1.37). Catalysed by DNA (cytosine-5)-methyltransferase 1: RJ40_05215.
(3) S-Adenosyl-L-homocysteine => L-Homocysteine. S-Adenosyl-L-homocysteine + H2O <=> Adenosine + L-Homocysteine (R00192, EC 3.13.2.1). Catalysed by adenosylhomocysteinase: RJ40_05895.
(4) L-Serine + L-Homocysteine => L-Cystathionine. Reaction R01290. No gene is listed for this step.

## Further reactions
- S-Methyl-5-thio-D-ribose 1-phosphate <=> S-Methyl-5-thio-D-ribulose 1-phosphate (R04420, EC 5.3.1.23). Catalysed by methylthioribose-1-phosphate isomerase: mtnA (RJ40_10040).
- 5'-Methylthioadenosine => 5'-S-Methyl-5'-thioinosine. 5'-Methylthioadenosine + H2O <=> 5'-S-Methyl-5'-thioinosine + Ammonia (R09660, EC 3.5.4.31). Catalysed by 5-methylthioadenosine/S-adenosylhomocysteine deaminase: RJ40_03685.
- 5'-S-Methyl-5'-thioinosine => S-Methyl-5-thio-D-ribose 1-phosphate. 5'-S-Methyl-5'-thioinosine + Orthophosphate <=> Hypoxanthine + S-Methyl-5-thio-D-ribose 1-phosphate (R09668, EC 2.4.2.44). Catalysed by 5'-methylthioinosine phosphorylase: RJ40_03690.
- L-Aspartate 4-semialdehyde => L-Homocysteine. Hydrogen sulfide + L-Aspartate 4-semialdehyde + 2 Reduced ferredoxin + 2 H+ <=> L-Homocysteine + H2O + 2 Oxidized ferredoxin (R12505, EC 2.8.1.16). Catalysed by L-aspartate semialdehyde sulfurtransferase: RJ40_00260; L-aspartate semialdehyde sulfurtransferase ferredoxin: RJ40_00265.
- S-Inosyl-L-homocysteine => S-Adenosyl-L-homocysteine. S-Adenosyl-L-homocysteine + H2O <=> S-Inosyl-L-homocysteine + Ammonia (R00193, EC 3.5.4.28). Catalysed by 5-methylthioadenosine/S-adenosylhomocysteine deaminase: RJ40_03685.
- 2-Oxobutanoate <=> (S)-2-Aminobutanoate. (S)-2-Aminobutanoate + 2-Oxoglutarate <=> 2-Oxobutanoate + L-Glutamate (R10991, EC 2.6.1.42). Catalysed by branched-chain amino acid aminotransferase: ilvE (RJ40_03885).
- 3-Sulfino-L-alanine => 3-Sulfinylpyruvate. 3-Sulfino-L-alanine + 2-Oxoglutarate <=> 3-Sulfinylpyruvate + L-Glutamate (R02619, EC 2.6.1.1). Catalysed by aspartate aminotransferase: RJ40_00185, RJ40_01755, RJ40_07575.
- L-Cysteine <=> Mercaptopyruvate. L-Cysteine + 2-Oxoglutarate <=> Mercaptopyruvate + Glutamate (R00896, EC 2.6.1.1). Catalysed by aspartate aminotransferase: RJ40_00185, RJ40_01755, RJ40_07575.
- L-Cysteate <=> 3-Sulfopyruvate. L-Cysteate + 2-Oxoglutarate <=> 3-Sulfopyruvate + L-Glutamate (R02433, EC 2.6.1.1). Catalysed by aspartate aminotransferase: RJ40_00185, RJ40_01755, RJ40_07575.
- 3-Phosphonooxypyruvate <=> 3-Phospho-D-glycerate. 3-Phospho-D-glycerate + NAD+ <=> 3-Phosphonooxypyruvate + NADH + H+ (R01513, EC 1.1.1.95). Catalysed by D-3-phosphoglycerate dehydrogenase / 2-oxoglutarate reductase: RJ40_09385.
- O-Phospho-L-serine => L-Cysteine. O-Phospho-L-serine + Hydrogen sulfide <=> L-Cysteine + Orthophosphate (R07274, EC 2.5.1.47). Catalysed by cysteine synthase: cysK.
- (2R)-3-Sulfolactate <=> 3-Sulfopyruvate. (2R)-3-Sulfolactate + NAD+ <=> 3-Sulfopyruvate + NADH + H+ (R07136, EC 1.1.1.37). Catalysed by malate dehydrogenase: RJ40_07735, RJ40_11410.

## Compounds on the reference map, across all species
S-Adenosyl-L-methionine; S-Adenosyl-L-homocysteine; Pyruvate; L-Alanine; L-Aspartate; Glutathione; Sulfate; L-Serine; L-Methionine; Sulfite; L-Cysteine; 2-Oxobutanoate; L-Homocysteine; 5'-Methylthioadenosine; 3-Phospho-D-glycerate; L-Homoserine; Hydrogen sulfide; Methanethiol; L-Aspartate 4-semialdehyde; L-Cystine; L-Cysteate; 3-Sulfino-L-alanine; D-Cysteine; Mercaptopyruvate; O-Acetyl-L-serine; O-Phospho-L-serine; O-Acetyl-L-homoserine; O-Phospho-L-homoserine; O-Succinyl-L-homoserine; S-Adenosylmethioninamine; 4-Methylthio-2-oxobutanoic acid; 1-Aminocyclopropane-1-carboxylate; L-Homocystine; Thiocysteine; Dehydroalanine; L-Cystathionine; (S)-2-Aminobutanoate; L-Methionine S-oxide; 4-Phospho-L-aspartate; 5-Methylthio-D-ribose; N-Formylmethionine; 3-Phosphonooxypyruvate; S-Inosyl-L-homocysteine; S-Ribosyl-L-homocysteine; S-Methyl-5-thio-D-ribose 1-phosphate; S-Methyl-5-thio-D-ribulose 1-phosphate; Nicotianamine; Aminoacyl-L-methionine; S-Glutathionyl-L-cysteine; 3-Sulfinylpyruvate; 3-Sulfopyruvate; 3-Mercaptolactate; S-Sulfo-L-cysteine; Ethylene; 3-(Methylthio)propanoate; Sulfur dioxide; 1-Deoxy-D-xylulose 5-phosphate; HSO3-; (S)-3-Sulfolactate; (2R)-3-Sulfolactate; 1,2-Dihydroxy-5-(methylthio)pent-1-en-3-one; 2,3-Diketo-5-methylthiopentyl-1-phosphate; 2-Hydroxy-3-keto-5-methylthiopentenyl-1-phosphate; N-Acyl-L-homoserine lactone; 5'-S-Methyl-5'-thioinosine; gamma-L-Glutamyl-L-2-aminobutyrate; Ophthalmate; S-Methyl-1-thio-D-xylulose 5-phosphate

## Modules complete in this genome
- Cysteine biosynthesis, serine => cysteine (M00021)

## Related pathways
- Glycolysis / Gluconeogenesis; Alanine, aspartate and glutamate metabolism; Glycine, serine and threonine metabolism; Valine, leucine and isoleucine biosynthesis; Glutathione metabolism; Pyruvate metabolism; Propanoate metabolism; Pantothenate and CoA biosynthesis; Terpenoid backbone biosynthesis; Sulfur metabolism
